Organism: Cystobacter ferrugineus. Proteins placed by automatic annotation (unreviewed entries).

Sub-pathway: protoheme from protoporphyrin-IX
Step 1 of 1: protoporphyrin ferrochelatase (EC 4.98.1.1); coproporphyrin ferrochelatase (EC 4.99.1.9). Genes: hemH (BON30_26790, A0A1L9B6E8)
  heme b + 2 H(+) = protoporphyrin IX + Fe(2+) [RHEA:22584]
  Fe-coproporphyrin III + 2 H(+) = coproporphyrin III + Fe(2+) [RHEA:49572]

Pathway: protoheme biosynthesis (porphyrin-containing compound metabolism) in Cystobacter ferrugineus.
